Organism: Oryza sativa ssp. indica
Source: MapMan bin assignment (PLAZA 5.0)

Genes assigned to this bin (1):
- OsR498G0305110300.01

MapMan bin: Nucleotide metabolism > deoxynucleotides > salvage pathway > thymidine kinase (TK1)
Identifier: 6.3.2.1
Parent bin: Nucleotide metabolism > deoxynucleotides > salvage pathway
